Fatty acid degradation - Naegleria gruberi
KEGG pathway ngr00071
Organism: Naegleria gruberi (Eukaryotes > Protists > Heterolobosea > Tetramitia)
The steps and any description are KEGG's general ones. This genome's genes are matched to them by orthology.
Class: Metabolism > Lipid metabolism

beta-Oxidation (module M00087, partly present)
Step 1: Palmitoyl-CoA => trans-Hexadec-2-enoyl-CoA. Palmitoyl-CoA + FAD <=> trans-Hexadec-2-enoyl-CoA + FADH2 (R01279, EC 1.3.3.6). Catalysed by acyl-CoA oxidase: NAEGRDRAFT_33525, NAEGRDRAFT_44734, NAEGRDRAFT_58461, NAEGRDRAFT_79487, NAEGRDRAFT_80281, NAEGRDRAFT_81061, NAEGRDRAFT_81478.
Step 2: trans-Hexadec-2-enoyl-CoA <=> (S)-3-Hydroxyhexadecanoyl-CoA. Reaction R04738. No gene is listed for this step.
Step 3: (S)-3-Hydroxyhexadecanoyl-CoA <=> 3-Oxopalmitoyl-CoA. Reaction R04737. No gene is listed for this step.
Step 4: 3-Oxopalmitoyl-CoA <=> Tetradecanoyl-CoA + Acetyl-CoA. Tetradecanoyl-CoA + Acetyl-CoA <=> CoA + 3-Oxopalmitoyl-CoA (R03991, EC 2.3.1.16). Catalysed by acetyl-CoA acyltransferase: NAEGRDRAFT_60894.
Step 5: Tetradecanoyl-CoA => trans-Tetradec-2-enoyl-CoA. Tetradecanoyl-CoA + FAD <=> trans-Tetradec-2-enoyl-CoA + FADH2 (R03990, EC 1.3.3.6). Catalysed by acyl-CoA oxidase: NAEGRDRAFT_33525, NAEGRDRAFT_44734, NAEGRDRAFT_58461, NAEGRDRAFT_79487, NAEGRDRAFT_80281, NAEGRDRAFT_81061, NAEGRDRAFT_81478.
Step 6: trans-Tetradec-2-enoyl-CoA <=> (S)-3-Hydroxytetradecanoyl-CoA. Reaction R04740. No gene is listed for this step.
Step 7: (S)-3-Hydroxytetradecanoyl-CoA <=> 3-Oxotetradecanoyl-CoA. Reaction R04739. No gene is listed for this step.
Step 8: 3-Oxotetradecanoyl-CoA <=> Lauroyl-CoA + Acetyl-CoA. Lauroyl-CoA + Acetyl-CoA <=> CoA + 3-Oxotetradecanoyl-CoA (R03858, EC 2.3.1.16). Catalysed by acetyl-CoA acyltransferase: NAEGRDRAFT_60894.
Step 9: Lauroyl-CoA => 2-trans-Dodecenoyl-CoA. Lauroyl-CoA + FAD <=> 2-trans-Dodecenoyl-CoA + FADH2 (R03857, EC 1.3.3.6). Catalysed by acyl-CoA oxidase: NAEGRDRAFT_33525, NAEGRDRAFT_44734, NAEGRDRAFT_58461, NAEGRDRAFT_79487, NAEGRDRAFT_80281, NAEGRDRAFT_81061, NAEGRDRAFT_81478.
Step 10: 2-trans-Dodecenoyl-CoA <=> (S)-3-Hydroxydodecanoyl-CoA. Reaction R04170. No gene is listed for this step.
Step 11: (S)-3-Hydroxydodecanoyl-CoA <=> 3-Oxododecanoyl-CoA. Reaction R04741. No gene is listed for this step.
Step 12: 3-Oxododecanoyl-CoA <=> Decanoyl-CoA + Acetyl-CoA. Decanoyl-CoA + Acetyl-CoA <=> CoA + 3-Oxododecanoyl-CoA (R04742, EC 2.3.1.16). Catalysed by acetyl-CoA acyltransferase: NAEGRDRAFT_60894.
Step 13: Decanoyl-CoA => trans-Dec-2-enoyl-CoA. Decanoyl-CoA + FAD <=> trans-Dec-2-enoyl-CoA + FADH2 (R04754, EC 1.3.3.6). Catalysed by acyl-CoA oxidase: NAEGRDRAFT_33525, NAEGRDRAFT_44734, NAEGRDRAFT_58461, NAEGRDRAFT_79487, NAEGRDRAFT_80281, NAEGRDRAFT_81061, NAEGRDRAFT_81478.
Step 14: trans-Dec-2-enoyl-CoA <=> (S)-Hydroxydecanoyl-CoA. Reaction R04744. No gene is listed for this step.
Step 15: (S)-Hydroxydecanoyl-CoA <=> 3-Oxodecanoyl-CoA. Reaction R04743. No gene is listed for this step.
Step 16: 3-Oxodecanoyl-CoA <=> Octanoyl-CoA + Acetyl-CoA. Octanoyl-CoA + Acetyl-CoA <=> CoA + 3-Oxodecanoyl-CoA (R03778, EC 2.3.1.16). Catalysed by acetyl-CoA acyltransferase: NAEGRDRAFT_60894.
Step 17: Octanoyl-CoA => trans-Oct-2-enoyl-CoA. Octanoyl-CoA + FAD <=> trans-Oct-2-enoyl-CoA + FADH2 (R03777, EC 1.3.3.6). Catalysed by acyl-CoA oxidase: NAEGRDRAFT_33525, NAEGRDRAFT_44734, NAEGRDRAFT_58461, NAEGRDRAFT_79487, NAEGRDRAFT_80281, NAEGRDRAFT_81061, NAEGRDRAFT_81478.
Step 18: trans-Oct-2-enoyl-CoA <=> (S)-3-Hydroxyoctanoyl-CoA. Reaction R04746. No gene is listed for this step.
Step 19: (S)-3-Hydroxyoctanoyl-CoA <=> 3-Oxooctanoyl-CoA. Reaction R04745. No gene is listed for this step.
Step 20: 3-Oxooctanoyl-CoA <=> Hexanoyl-CoA + Acetyl-CoA. Hexanoyl-CoA + Acetyl-CoA <=> CoA + 3-Oxooctanoyl-CoA (R04747, EC 2.3.1.16). Catalysed by acetyl-CoA acyltransferase: NAEGRDRAFT_60894.
Step 21: Hexanoyl-CoA => trans-Hex-2-enoyl-CoA. Hexanoyl-CoA + FAD <=> trans-Hex-2-enoyl-CoA + FADH2 (R04751, EC 1.3.3.6, 1.3.8.5). Catalysed by acyl-CoA oxidase: NAEGRDRAFT_33525, NAEGRDRAFT_44734, NAEGRDRAFT_58461, NAEGRDRAFT_79487, NAEGRDRAFT_80281, NAEGRDRAFT_81061, NAEGRDRAFT_81478; short-chain 2-methylacyl-CoA dehydrogenase: NAEGRDRAFT_56367.
Step 22: trans-Hex-2-enoyl-CoA <=> (S)-Hydroxyhexanoyl-CoA. Reaction R04749. No gene is listed for this step.
Step 23: (S)-Hydroxyhexanoyl-CoA <=> 3-Oxohexanoyl-CoA. Reaction R04748. No gene is listed for this step.
Step 24: 3-Oxohexanoyl-CoA <=> Butanoyl-CoA + Acetyl-CoA. Acetyl-CoA + Butanoyl-CoA <=> CoA + 3-Oxohexanoyl-CoA (R01177, EC 2.3.1.16, 2.3.1.9). Catalysed by acetyl-CoA C-acetyltransferase: NAEGRDRAFT_60411, NAEGRDRAFT_61951; acetyl-CoA acyltransferase: NAEGRDRAFT_60894.
Step 25: Butanoyl-CoA => Crotonoyl-CoA. Butanoyl-CoA + FAD <=> FADH2 + Crotonoyl-CoA (R01175, EC 1.3.3.6). Catalysed by acyl-CoA oxidase: NAEGRDRAFT_33525, NAEGRDRAFT_44734, NAEGRDRAFT_58461, NAEGRDRAFT_79487, NAEGRDRAFT_80281, NAEGRDRAFT_81061, NAEGRDRAFT_81478; short-chain 2-methylacyl-CoA dehydrogenase: NAEGRDRAFT_56367.
Step 26: Crotonoyl-CoA <=> (S)-3-Hydroxybutanoyl-CoA. Reaction R03026. No gene is listed for this step.
Step 27: (S)-3-Hydroxybutanoyl-CoA <=> Acetoacetyl-CoA. Reaction R01975. No gene is listed for this step.
Step 28: Acetoacetyl-CoA <=> Acetyl-CoA. 2 Acetyl-CoA <=> CoA + Acetoacetyl-CoA (R00238, EC 2.3.1.16, 2.3.1.9). Catalysed by acetyl-CoA C-acetyltransferase: NAEGRDRAFT_60411, NAEGRDRAFT_61951; acetyl-CoA acyltransferase: NAEGRDRAFT_60894.

Further reactions
  Hexadecanoic acid <=> Palmitoyl-CoA. ATP + Hexadecanoic acid + CoA <=> AMP + Palmitoyl-CoA + Diphosphate (R01280, EC 6.2.1.3). Catalysed by long-chain-fatty-acid---CoA ligase: NAEGRDRAFT_32648, NAEGRDRAFT_32809, NAEGRDRAFT_34114, NAEGRDRAFT_39060, NAEGRDRAFT_39155, NAEGRDRAFT_78419.
  Glutaryl-CoA => Crotonoyl-CoA. Glutaryl-CoA + FAD <=> FADH2 + Crotonoyl-CoA + CO2 (R02487, EC 1.3.8.6). Catalysed by glutaryl-CoA dehydrogenase: NAEGRDRAFT_82969.
  cis,cis-3,6-Dodecadienoyl-CoA <=> trans,cis-Lauro-2,6-dienoyl-CoA (R04756, EC 5.3.3.8). Catalysed by Delta3-Delta2-enoyl-CoA isomerase: NAEGRDRAFT_33361, NAEGRDRAFT_70586.
  Primary alcohol <=> Aldehyde. Primary alcohol + NAD+ <=> Aldehyde + NADH + H+ (R00623, EC 1.1.1.1). Catalysed by S-(hydroxymethyl)glutathione dehydrogenase / alcohol dehydrogenase: NAEGRDRAFT_55836; alcohol dehydrogenase: NAEGRDRAFT_56035.
  Aldehyde <=> Fatty acid. Aldehyde + NAD+ + H2O <=> Fatty acid + NADH + H+ (R00631, EC 1.2.1.3). Catalysed by aldehyde dehydrogenase (NAD+): NAEGRDRAFT_39494, NAEGRDRAFT_44855, NAEGRDRAFT_77543, NAEGRDRAFT_81202; aldehyde dehydrogenase family 7 member A1: NAEGRDRAFT_35633.
  Fatty acid => alpha-Hydroxy fatty acid. [Reduced NADPH---hemoprotein reductase] + Fatty acid + Oxygen <=> alpha-Hydroxy fatty acid + [Oxidized NADPH---hemoprotein reductase] + H2O (R04121, EC 1.14.14.1). Catalysed by cytochrome P450 / NADPH-cytochrome P450 reductase: NAEGRDRAFT_58772.

Modules complete in this genome
  beta-Oxidation, acyl-CoA synthesis (M00086)
